Organism: Streptomyces jeddahensis. Proteins placed by automatic annotation (unreviewed entries).

Other members. Genes: iucB_3 (STSP_51040, A0A177HL11), iucB_2 (STSP_45220, A0A177HMQ6), iucB_1 (STSP_19470, A0A177HVE1)

Pathway: mycobactin biosynthesis (siderophore biosynthesis) in Streptomyces jeddahensis.
